# RNA polymerase - Micromonas commoda
KEGG pathway mis03020
Organism: Micromonas commoda (Eukaryotes > Plants > Green algae > Mamiellophyceae)
Genes are placed on KEGG's reference pathway by orthology. The organism may not use every step.
Class: Genetic Information Processing > Transcription

## Genes
* MICPUN_93697: predicted protein [K03010; EC 2.7.7.6]
* MICPUN_94662: predicted protein [K03006; EC 2.7.7.6]
* RPB3 (MICPUN_107412): dna-directed RNA polymerase II polypeptide A [K03011]
* MICPUN_76999: predicted protein [K03008]
* MICPUN_64078: predicted protein [K03012]
* MICPUN_78358: predicted protein [K03015]
* MICPUN_51672: predicted protein [K03017]
* MICPUN_86086: predicted protein [K03021; EC 2.7.7.6]
* MICPUN_82079: predicted protein [K03018; EC 2.7.7.6]
* MICPUN_80643: predicted protein [K03020]
* MICPUN_78898: predicted protein [K03027]
* RPC3 (MICPUN_107346): predicted protein [K03023]
* MICPUN_55350: predicted protein [K03026]
* MICPUN_55174: predicted protein [K14721]
* MICPUN_83487: RNA polymerase [K03025]
* MICPUN_79748: predicted protein [K03022]
* MICPUN_78504: predicted protein [K03019]
* MICPUN_65110: predicted protein [K02999; EC 2.7.7.6]
* MICPUN_60213: predicted protein [K03000]
* MICPUN_103668: predicted protein [K03004]
* MICPUN_63410: predicted protein [K03004]
* MICPUN_98039: predicted protein [K03013]
* MICPUN_61090: predicted protein [K03014]
* MICPUN_98777: predicted protein [K03016]
* MICPUN_87118: predicted protein [K03007]
